EMBL GEMs Fluoribacter dumoffii NY 23: genome-scale metabolic model of Fluoribacter dumoffii NY 23
Built automatically with CarveMe from the RefSeq genome (Machado et al. 2018, PMID 30192979).

The model has 1479 reactions, 1079 metabolites and 660 genes. Metabolites by compartment: cytosol 774, periplasm 178, extracellular space 127.
The model file names no subsystems; reactions are grouped by the subsystem or pathway that their identifiers have in BiGG, VMH, KEGG or MetaCyc, so a group may be only a fragment of its pathway.

Subsystems (reactions, genes):
- Exchange and demand reactions: 128, 0
- Glycerophospholipid metabolism: 124, 17
- Transport, Inner Membrane: 115, 46
- Cofactor and Prosthetic Group Biosynthesis: 114, 95
- Cell Envelope Biosynthesis: 104, 33
- Nucleotide Salvage Pathway: 91, 56
- Transport, Outer Membrane Porin: 61, 2
- Membrane Lipid Metabolism: 56, 34
- Transport: 48, 39
- Alternate Carbon Metabolism: 45, 37
- Inorganic Ion Transport and Metabolism: 30, 21
- Murein Recycling: 28, 18
- Transport, extracellular: 28, 13
- Arginine and proline metabolism: 27, 21
- Purine and Pyrimidine Biosynthesis: 25, 22
- PHAs Metabolism: 24, 2
- Transport, Outer Membrane: 22, 7
- Oxidative Phosphorylation: 21, 35
- Lipopolysaccharide Biosynthesis / Recycling: 20, 16
- Tyrosine, Tryptophan, and Phenylalanine Metabolism: 19, 23
- Reactions with no subsystem: 18, 13
- Lysine metabolism: 16, 8
- Glycolysis / Gluconeogenesis: 14, 18
- Histidine metabolism: 14, 16
- Murein Biosynthesis: 13, 9
- Membrane Metabolism: 13, 4
- Citric Acid Cycle: 11, 16
- Cysteine Metabolism: 11, 13
- Threonine and Lysine Metabolism: 11, 10
- Valine, leucine, and isoleucine metabolism: 9, 5
- Pyruvate metabolism: 9, 10
- Glycine and Serine Metabolism: 9, 9
- Pentose phosphate pathway: 9, 10
- Methionine Metabolism: 8, 6
- Alanine and Aspartate Metabolism: 8, 11
- Folate Metabolism: 8, 7
- Lipids: 7, 5
- Nitrogen metabolism: 7, 6
- Tyrosine metabolism: 6, 3
- Fatty acid activation: 6, 3
- 4 hydroxyphenylacetate catabolism: 5, 2
- Aromatic Compounds Degradation, B Ketoadipate pathway: 5, 1
- Vitamins and Cofactor Biosynthesis: 5, 3
- Valine, leucine and isoleucine degradation: 5, 3
- Glutamate metabolism: 5, 7
- Anaplerotic Reactions: 5, 6
- Methylglyoxal Metabolism: 4, 5
- Aromatic Compound degradation: 4, 1
- Fatty Acid Metabolism: 4, 0
- Amino acids and related molecules: 4, 3
- NAD Metabolism: 4, 2
- Fatty Acid Degradation: 3, 4
- Propanoate metabolism: 3, 3
- Butanoate metabolism: 3, 4
- Lysine biosynthesis: 3, 2
- TCA cycle: 3, 2
- Pyrimidine metabolism: 3, 2
- Folate biosynthesis: 3, 2
- Sterol Biosynthesis: 3, 1
- Putative Transporters: 3, 3
- Glycine, serine, alanine, and threonine metabolism: 3, 2
- Fatty acid synthesis: 3, 2
- Glycine, serine and threonine metabolism: 2, 1
- Other Amino Acid Metabolism: 2, 2
- Nucleotides: 2, 1
- cyanophycin metabolism: 2, 2
- Riboflavin metabolism: 2, 2
- Polyprenyl Metabolism: 2, 1
- Energy Metabolism: 2, 1
- Carbohydrates and related molecules: 2, 1
- Glyoxylate and dicarboxylate metabolism: 2, 2
- Glutathione metabolism: 2, 1
- Biomass and maintenance functions: 2, 3
- Gluconeogenesis: 2, 4
- Benzoate degradation: 1, 1
- Coenzymes and prosthetic groups: 1, 0
- Amino Acid Metabolism: 1, 1
- Redox Metabolism: 1, 1
- Purine metabolism: 1, 0
- beta-Alanine metabolism: 1, 0
- ATP-driven transport: 1, 3
- Alternate Carbon and Nitrogen source, Amines and Polyamines Metabolism: 1, 1
- Other function: 1, 1
- Tetrahydrobiopterin: 1, 0
- Methane metabolism: 1, 1
- Respiratory chain: 1, 2
- Central Metabolism: 1, 1
- Glycerolipid metabolism: 1, 1
- Glyoxylate Metabolism: 1, 0
- Calvin cycle/Pentose phosphate pathway: 1, 1
- Terpenoid backbone biosynthesis: 1, 1
- ICIT transport: 1, 0
- Fatty acid elongation: 1, 2
- Anaplerotic Pathway: 1, 0
- Inositol phosphate metabolism: 1, 0
- 1 2 Propanediol Catabolism: 1, 1
- Inositol Metabolism: 1, 1
- Nicotinate and nicotinamide metabolism: 1, 1
- Other: 1, 0
- Nitrite metabolism: 1, 1
- Homogentisate Pathway: 1, 1
- Respiration: 1, 1
- Nucleotides and nucleic acids: 1, 1
- Vitamin B6 metabolism: 1, 2
- Pyridoxine Metabolism: 1, 1
- Glycogen and sucrose metabolism: 1, 1
- Lipopolysaccharide biosynthesis: 1, 0
- Cofactor and Prosthetic Group Metabolism: 1, 3
- Aminosugar metabolism: 1, 2

Biomass reaction Biomass reaction: 0.000215957 10-Formyltetrahydrofolate + 0.497466 L-Alanine + 0.000215957 S-Adenosyl-L-methionine + 0.286451 L-Arginine + 0.233442 L-Asparagine + 0.233442 L-Aspartate + 52.4155 ATP + 0.00504062 Calcium + 0.00504062 Chloride + 0.000557809 Coenzyme A + 9.68419e-05 Co2+ + 0.129292 CTP + 0.000686609 Cu2+ + 0.0886878 L-Cysteine + 0.0253397 DATP + 0.0261638 DCTP + 0.0261638 DGTP + 0.0253397 DTTP + 0.000215957 Flavin adenine dinucleotide oxidized + 0.00650293 Fe2+ + 0.00756142 Fe3+ + 0.254849 L-Glutamine + 0.254849 L-Glutamate + 0.59329 Glycine + 0.208303 GTP + 47.0666 H2O + 0.0917461 L-Histidine + 0.281354 L-Isoleucine + 0.189029 Potassium + 0.436303 L-Leucine + 0.332324 L-Lysine + 0.148832 L-Methionine + 0.00840103 Magnesium + 0.000215957 5,10-Methylenetetrahydrofolate + 0.000669178 Mn2+ + 9.68419e-05 Menaquinol 8 + 0.00177318 Nicotinamide adenine dinucleotide + 0.000432883 Nicotinamide adenine dinucleotide phosphate + 0.179414 L-Phenylalanine + 0.214074 L-Proline + 0.000215957 Pyridoxal 5'-phosphate + 0.000215957 Riboflavin + 0.208977 L-Serine + 0.004201 Sulfate + 0.000215957 5,6,7,8-Tetrahydrofolate + 0.000215957 Thiamine diphosphate + 0.245675 L-Threonine + 0.0550478 L-Tryptophan + 0.133541 L-Tyrosine + 0.0968419 Undecaprenyl-diphospho-N-acetylmuramoyl-(N-acetylglucosamine)-L-ala-D-glu-meso-2,6-diaminopimeloyl-D-ala-D-ala + 0.139553 UTP + 0.409798 L-Valine + 0.000330231 Zinc => 52.2462 ADP + 52.2462 H+ + 52.242 Phosphate + 0.749462 Diphosphate